Bacteriochlorophyll biosynthesis in Roseovarius mucosus

Class: Porphyrin-containing compound metabolism. Proteins placed by automatic annotation (unreviewed entries).

Member: magnesium chelatase (EC 6.6.1.1). Genes: bchI (ROSMUCSMR3_03881, A0A1V0RU71)
  protoporphyrin IX + Mg(2+) + ATP + H2O = Mg-protoporphyrin IX + ADP + phosphate + 3 H(+) [RHEA:13961]
Other members. Genes: bchZ (ROSMUCSMR3_00902, A0A1V0RKT5), bchY (ROSMUCSMR3_00903, A0A1V0RKV9)
